# Methane metabolism - Actinomyces gaoshouyii
KEGG pathway actp00680
Organism: Actinomyces gaoshouyii (Prokaryotes > Bacteria > Actinomycetota > Actinomyces)
Derived from the reference map by orthology, which does not show that the pathway is active here.
Class: Metabolism > Energy metabolism

Serine biosynthesis, glycerate-3P => serine (module M00020, complete in this genome)
Step 1: 3-Phospho-D-glycerate => 3-Phosphonooxypyruvate. 3-Phospho-D-glycerate + NAD+ <=> 3-Phosphonooxypyruvate + NADH + H+ (R01513, EC 1.1.1.95). Catalysed by D-3-phosphoglycerate dehydrogenase / 2-oxoglutarate reductase: B6G06_09885.
Step 2: 3-Phosphonooxypyruvate => O-Phospho-L-serine. O-Phospho-L-serine + 2-Oxoglutarate <=> 3-Phosphonooxypyruvate + L-Glutamate (R04173, EC 2.6.1.52). Catalysed by phosphoserine aminotransferase: B6G06_09890.
Step 3: O-Phospho-L-serine => L-Serine. O-Phospho-L-serine + H2O <=> L-Serine + Orthophosphate (R00582, EC 3.1.3.3). Catalysed by phosphoserine phosphatase: B6G06_05260.

Formaldehyde assimilation, ribulose monophosphate pathway (module M00345, partly present)
Step 1: D-Ribulose 5-phosphate + Formaldehyde => D-arabino-Hex-3-ulose 6-phosphate. Reaction R05338. No gene is listed for this step.
Step 2: D-arabino-Hex-3-ulose 6-phosphate => D-Fructose 6-phosphate. Reaction R05339. No gene is listed for this step.
Step 3: D-Fructose 6-phosphate => D-Fructose 1,6-bisphosphate. ATP + D-Fructose 6-phosphate <=> ADP + D-Fructose 1,6-bisphosphate (R00756, EC 2.7.1.11). Catalysed by 6-phosphofructokinase 1: B6G06_02160.
Step 4: D-Fructose 1,6-bisphosphate <=> D-Glyceraldehyde 3-phosphate. D-Fructose 1,6-bisphosphate <=> Glycerone phosphate + D-Glyceraldehyde 3-phosphate (R01068, EC 4.1.2.13). Catalysed by fructose-bisphosphate aldolase, class II: B6G06_08460.

Further reactions
* Glycine => L-Serine. 5,10-Methylenetetrahydrofolate + Glycine + H2O <=> Tetrahydrofolate + L-Serine (R00945, EC 2.1.2.1). Catalysed by glycine hydroxymethyltransferase: B6G06_06560.
* 2-Phospho-D-glycerate <=> Phosphoenolpyruvate. 2-Phospho-D-glycerate <=> Phosphoenolpyruvate + H2O (R00658, EC 4.2.1.11). Catalysed by enolase 1/2/3: B6G06_01185.
* Oxaloacetate => (S)-Malate. (S)-Malate + NAD+ <=> Oxaloacetate + NADH + H+ (R00342, EC 1.1.1.37). Catalysed by malate dehydrogenase: B6G06_06330.
* Acetate <=> Acetyl phosphate. ATP + Acetate <=> ADP + Acetyl phosphate (R00315, EC 2.7.2.1). Catalysed by acetate kinase: B6G06_06925.
* Acetyl phosphate <=> Acetyl-CoA. Acetyl-CoA + Orthophosphate <=> CoA + Acetyl phosphate (R00230, EC 2.3.1.8). Catalysed by phosphate acetyltransferase: B6G06_06920.
* (2R)-3-Sulfolactate => 3-Sulfopyruvate. (2R)-3-Sulfolactate + NAD+ <=> 3-Sulfopyruvate + NADH + H+ (R07136, EC 1.1.1.37). Catalysed by malate dehydrogenase: B6G06_06330.
* L-Serine => 5,10-Methylenetetrahydromethanopterin. L-Serine + 5,6,7,8-Tetrahydromethanopterin <=> 5,10-Methylenetetrahydromethanopterin + Glycine + H2O (R09099, EC 2.1.2.1). Catalysed by glycine hydroxymethyltransferase: B6G06_06560.
* 2-Phospho-D-glycerate <=> 3-Phospho-D-glycerate (R01518, EC 5.4.2.11). Catalysed by 2,3-bisphosphoglycerate-dependent phosphoglycerate mutase: B6G06_08730; 2,3-bisphosphoglycerate-dependent phosphoglycerate mutase: B6G06_03910.

Modules complete in this genome
* Serine biosynthesis, glycerate-3P => serine (M00020)
